MapMan bin: Secondary metabolism > terpenoids > mevalonate pathway > acetyl-CoA C-acyltransferase
Species: Oryza sativa ssp. indica
Database: MapMan bin assignment (PLAZA 5.0)
Identifier: 9.1.1.1
Parent bin: Secondary metabolism > terpenoids > mevalonate pathway

Genes assigned to this bin (2):
- OsR498G0100033900.01
- OsR498G0916838900.01
